Organism: Micromonospora cremea. Proteins placed by automatic annotation (unreviewed entries).

Sub-pathway: 5-aminolevulinate from L-glutamyl-tRNA(Glu)
Step 1 of 2: glutamyl-tRNA reductase (EC 1.2.1.70). Genes: hemA (SAMN04489832_4165, A0A1N5ZLL7)
  (S)-4-amino-5-oxopentanoate + tRNA(Glu) + NADP(+) = L-glutamyl-tRNA(Glu) + NADPH + H(+) [RHEA:12344]
Step 2 of 2: glutamate-1-semialdehyde 2,1-aminomutase (EC 5.4.3.8). Genes: hemL (SAMN04489832_5021, A0A1N6A6H4)
  (S)-4-amino-5-oxopentanoate = 5-aminolevulinate [RHEA:14265]

Sub-pathway: coproporphyrinogen-III from 5-aminolevulinate
Step 1 of 4: porphobilinogen synthase (EC 4.2.1.24). Genes: SAMN04489832_4162 (A0A1N5ZLM2)
  2 5-aminolevulinate = porphobilinogen + 2 H2O + H(+) [RHEA:24064]
Step 4 of 4: uroporphyrinogen decarboxylase (EC 4.1.1.37). Genes: hemE (SAMN04489832_6466, A0A1N6B0F0)
  uroporphyrinogen III + 4 H(+) = coproporphyrinogen III + 4 CO2 [RHEA:19865]

Pathway: protoporphyrin-IX biosynthesis (porphyrin-containing compound metabolism) in Micromonospora cremea.
